Organism: Legionella jordanis. Proteins placed by automatic annotation (unreviewed entries).

Sub-pathway: ppGpp from GDP
Step 1 of 1: guanosine-3',5'-bis(diphosphate) 3'-diphosphatase (EC 3.1.7.2). Genes: spoT (Ljor_1048, A0A0W0VA51)
  guanosine 3',5'-bis(diphosphate) + H2O = GDP + diphosphate + H(+) [RHEA:14253]

Pathway: ppGpp biosynthesis (purine metabolism) in Legionella jordanis.
